7-cyano-7-deazaguanine biosynthesis in Halomonas halmophila

Class: Purine metabolism. Proteins placed by automatic annotation (unreviewed entries).

Member: 6-carboxytetrahydropterin synthase (EC 4.1.2.50). Genes: queD (HHA01_17320, A0A4Y4F268), ptpS (HHA01_27330, A0A4Y4F333)
  7,8-dihydroneopterin 3'-triphosphate + H2O = 6-carboxy-5,6,7,8-tetrahydropterin + triphosphate + acetaldehyde + 2 H(+) [RHEA:27966]
Member: 7-carboxy-7-deazaguanine synthase (EC 4.3.99.3). Genes: queE (HHA01_17330, A0A4Y4F041)
  6-carboxy-5,6,7,8-tetrahydropterin + H(+) = 7-carboxy-7-carbaguanine + NH4(+) [RHEA:27974]
Member: 7-cyano-7-deazaguanine synthase (EC 6.3.4.20). Genes: queC (HHA01_17340, A0A4Y4EZZ0)
  7-carboxy-7-carbaguanine + NH4(+) + 2 ATP = 7-cyano-7-carbaguanine + 2 AMP + 2 diphosphate + 2 H(+) [RHEA:27982]
